Organism: Ananas comosus
Source: MapMan bin assignment (PLAZA 5.0)

Genes assigned to this bin (1):
- Aco014636

MapMan bin: DNA damage response > nonhomologous end-joining (NHEJ) repair > KU-helicase-associated DNA exonuclease (WEX)
Identifier: 14.4.2
Parent bin: DNA damage response > nonhomologous end-joining (NHEJ) repair
